Organism: Eucalyptus grandis
Source: MapMan bin assignment (PLAZA 5.0)

Biosynthesis (12):
- LOC104449234 (probable xyloglucan glycosyltransferase 12)
- LOC104449467 (xyloglucan galactosyltransferase XLT2)
- LOC104450676 (probable xyloglucan glycosyltransferase 5)
- LOC104441755 (probable xyloglucan galactosyltransferase GT20)
- LOC104447802 (probable xyloglucan glycosyltransferase 12)
- LOC104426188 (xyloglucan 6-xylosyltransferase 2)
- LOC104436900 (xyloglucan galactosyltransferase KATAMARI1)
- LOC104420043 (probable xyloglucan 6-xylosyltransferase 5)
- LOC104437181 (probable xyloglucan glycosyltransferase 5)
- LOC104419982 (galactoside 2-alpha-L-fucosyltransferase)
- LOC104419289 (xyloglucan glycosyltransferase 4)
- LOC104433435 (galactoside 2-alpha-L-fucosyltransferase)

Modification and degradation (17):
- Eucgr.B03274
- Eucgr.I00108
- LOC104415847 (uncharacterized LOC104415847)
- LOC104418685 (alpha-L-fucosidase 2)
- LOC104418686 (alpha-L-fucosidase 2)
- LOC104420488 (alpha-L-fucosidase 2)
- LOC104421223 (xyloglucan endotransglucosylase/hydrolase protein 31)
- LOC104433490 (GDSL esterase/lipase At3g26430)
- LOC104433491 (GDSL esterase/lipase At3g26430)
- LOC104433492 (GDSL esterase/lipase At3g26430)
- LOC104433493 (GDSL esterase/lipase At3g26430)
- LOC104433556 (protein ALTERED XYLOGLUCAN 4)
- LOC104433558 (protein ALTERED XYLOGLUCAN 4)
- LOC104434058 (xyloglucan endotransglucosylase/hydrolase protein 31)
- LOC104435617 (GDSL esterase/lipase At3g26430)
- LOC104439389 (probable xyloglucan endotransglucosylase/hydrolase protein 32)
- LOC104453802 (alpha-xylosidase 1)

MapMan bin: Cell wall organisation > hemicellulose > xyloglucan
Identifier: 21.2.1
Parent bin: Cell wall organisation > hemicellulose
Child terms with annotated genes: Cell wall organisation > hemicellulose > xyloglucan > biosynthesis (12); Cell wall organisation > hemicellulose > xyloglucan > modification and degradation (17)
